Predicted complex ABHD15-AKT1-AKT2-AKT3
Organism: Homo sapiens
Complex Portal accession: CPX-22352

Components:
1. AKT1 (RAC-alpha serine/threonine-protein kinase, UniProt P31749)
2. AKT2 (RAC-beta serine/threonine-protein kinase, UniProt P31751)
3. ABHD15 (Protein ABHD15, UniProt Q6UXT9)
4. AKT3 (RAC-gamma serine/threonine-protein kinase, UniProt Q9Y243)

hu.MAP: huMAP3_10657.1
Evidence: machine learning method evidence used in automatic assertion (ECO:0008004)